Glycolysis in Conchiformibius steedae

Class: Carbohydrate degradation. Proteins placed by automatic annotation (unreviewed entries).

Sub-pathway: D-glyceraldehyde 3-phosphate and glycerone phosphate from D-glucose
Step 2 of 4: glucose-6-phosphate isomerase (EC 5.3.1.9). Genes: pgi (EII21_06190, A0A3P2A437)
  alpha-D-glucose 6-phosphate = beta-D-fructose 6-phosphate [RHEA:11816]
Step 4 of 4: fructose-bisphosphate aldolase (EC 4.1.2.13). Genes: EII21_03930 (A0A3P2A5N0)
  beta-D-fructose 1,6-bisphosphate = D-glyceraldehyde 3-phosphate + dihydroxyacetone phosphate [RHEA:14729]

Sub-pathway: D-glyceraldehyde 3-phosphate from glycerone phosphate
Step 1 of 1: triose-phosphate isomerase (EC 5.3.1.1). Genes: tpiA (EII21_08050, A0A3P2A2P3)
  D-glyceraldehyde 3-phosphate = dihydroxyacetone phosphate [RHEA:18585]

Sub-pathway: pyruvate from D-glyceraldehyde 3-phosphate
Step 2 of 5: phosphoglycerate kinase (EC 2.7.2.3). Genes: pgk (EII21_07725, A0A3P2A2U6)
  (2R)-3-phosphoglycerate + ATP = (2R)-3-phospho-glyceroyl phosphate + ADP [RHEA:14801]
Step 3 of 5: phosphoglycerate mutase (2,3-diphosphoglycerate-dependent) (EC 5.4.2.11); phosphoglycerate mutase (2,3-diphosphoglycerate-independent) (EC 5.4.2.12). Genes: gpmA (EII21_08500, A0A3P2A292)
  (2R)-2-phosphoglycerate = (2R)-3-phosphoglycerate [RHEA:15901]
Step 4 of 5: phosphopyruvate hydratase (EC 4.2.1.11). Genes: eno (EII21_03515, A0A3P2A6L1)
  (2R)-2-phosphoglycerate = phosphoenolpyruvate + H2O [RHEA:10164]
Step 5 of 5: pyruvate kinase (EC 2.7.1.40). Genes: pyk (EII21_02845, A0A3P2A7P0)
  pyruvate + ATP = phosphoenolpyruvate + ADP + H(+) [RHEA:18157]
